# Pyruvate metabolism - Ictidomys tridecemlineatus (thirteen-lined ground squirrel)
KEGG pathway iti00620
Organism: Ictidomys tridecemlineatus (thirteen-lined ground squirrel) (Eukaryotes > Animals > Mammals > Rodents)
Projected from a reference pathway through KEGG orthologs, so not all of it need apply to this organism.
Class: Metabolism > Carbohydrate metabolism

## Pyruvate oxidation, pyruvate => acetyl-CoA (module M00307, complete in this genome)
Step 1: Pyruvate + Thiamin diphosphate => 2-(alpha-Hydroxyethyl)thiamine diphosphate. Pyruvate + Thiamin diphosphate <=> 2-(alpha-Hydroxyethyl)thiamine diphosphate + CO2 (R00014, EC 1.2.4.1). Catalysed by pyruvate dehydrogenase E1 component subunit alpha: Pdha2 (101958529), Pdha1 (101975951); pyruvate dehydrogenase E1 component subunit beta: Pdhb (101970498).
Step 2: 2-(alpha-Hydroxyethyl)thiamine diphosphate + Enzyme N6-(lipoyl)lysine <=> [Dihydrolipoyllysine-residue acetyltransferase] S-acetyldihydrolipoyllysine + Thiamin diphosphate (R03270, EC 1.2.4.1). Catalysed by pyruvate dehydrogenase E1 component subunit alpha: Pdha2, Pdha1; pyruvate dehydrogenase E1 component subunit beta: Pdhb.
Step 3: [Dihydrolipoyllysine-residue acetyltransferase] S-acetyldihydrolipoyllysine <=> Acetyl-CoA + Enzyme N6-(dihydrolipoyl)lysine. Acetyl-CoA + Enzyme N6-(dihydrolipoyl)lysine <=> CoA + [Dihydrolipoyllysine-residue acetyltransferase] S-acetyldihydrolipoyllysine (R02569, EC 2.3.1.12). Catalysed by pyruvate dehydrogenase E2 component (dihydrolipoyllysine-residue acetyltransferase): Dlat (101963064).
* Alternative to steps 1-3: Pyruvate => Acetyl-CoA. Pyruvate + CoA + NAD+ <=> Acetyl-CoA + CO2 + NADH + H+ (R00209, EC 1.2.1.104). Catalysed by pyruvate dehydrogenase E1 component subunit alpha: Pdha2, Pdha1; pyruvate dehydrogenase E1 component subunit beta: Pdhb; dihydrolipoyl dehydrogenase: Dld (101975557); pyruvate dehydrogenase E2 component (dihydrolipoyllysine-residue acetyltransferase): Dlat.
Step 4: Enzyme N6-(dihydrolipoyl)lysine <=> Enzyme N6-(lipoyl)lysine. Enzyme N6-(dihydrolipoyl)lysine + NAD+ <=> Enzyme N6-(lipoyl)lysine + NADH + H+ (R07618, EC 1.8.1.4). Catalysed by dihydrolipoyl dehydrogenase: Dld.

## Further reactions
* (S)-Malate <=> Pyruvate + CO2. (S)-Malate + NADP+ <=> Pyruvate + CO2 + NADPH + H+ (R00216, EC 1.1.1.40). Catalysed by malate dehydrogenase (oxaloacetate-decarboxylating)(NADP+): Me3 (101956157), Me1 (101973433).
* Oxaloacetate <=> (S)-Malate. (S)-Malate + NAD+ <=> Oxaloacetate + NADH + H+ (R00342, EC 1.1.1.37). Catalysed by malate dehydrogenase: Mdh1 (101975194); malate dehydrogenase: Mdh2 (101964957).
* Phosphoenolpyruvate => Pyruvate. ATP + Pyruvate <=> ADP + Phosphoenolpyruvate (R00200, EC 2.7.1.40). Catalysed by pyruvate kinase: Pkm (101957286); pyruvate kinase isozymes R/L: Pklr (101971136).
* Acetyl phosphate => Acetate. Acetyl phosphate + H2O <=> Acetate + Orthophosphate (R00317, EC 3.6.1.7). Catalysed by acylphosphatase: Acyp1 (101958557).
* Acetyl-CoA => Acetate. Acetyl-CoA + H2O <=> CoA + Acetate (R00227, EC 3.1.2.1). Catalysed by acetyl-CoA hydrolase: Acot12 (101955717).
* Acetate <=> Acetyl adenylate. ATP + Acetate <=> Diphosphate + Acetyl adenylate (R00316, EC 6.2.1.1). Catalysed by acetyl-CoA synthetase: Acss2 (101974949), Acss1 (101978320).
* Acetyl adenylate <=> Acetyl-CoA. Acetyl adenylate + CoA <=> AMP + Acetyl-CoA (R00236, EC 6.2.1.1). Catalysed by acetyl-CoA synthetase: Acss2, Acss1.
* Acetyl-CoA => Acetoacetyl-CoA. 2 Acetyl-CoA <=> CoA + Acetoacetyl-CoA (R00238, EC 2.3.1.9). Catalysed by acetyl-CoA C-acetyltransferase: Acat2 (101964363), Acat1 (101975044).
* (S)-Malate <=> Pyruvate. (S)-Malate + NAD+ <=> Pyruvate + CO2 + NADH + H+ (R00214, EC 1.1.1.38). Catalysed by malate dehydrogenase (oxaloacetate-decarboxylating): Me2 (101963033).
* Pyruvate => Oxaloacetate. ATP + Pyruvate + HCO3- <=> ADP + Orthophosphate + Oxaloacetate (R00344, EC 6.4.1.1). Catalysed by pyruvate carboxylase: Pc (101974783).
* Acetyl-CoA => Malonyl-CoA. ATP + Acetyl-CoA + HCO3- <=> ADP + Orthophosphate + Malonyl-CoA (R00742, EC 6.4.1.2). Catalysed by acetyl-CoA carboxylase / biotin carboxylase 2: Acacb (101964513); acetyl-CoA carboxylase / biotin carboxylase 1: Acaca (101972551).
* (R)-Lactate => Pyruvate. (R)-Lactate + 2 Ferricytochrome c <=> Pyruvate + 2 Ferrocytochrome c + 2 H+ (R00197, EC 1.1.2.4). Catalysed by D-lactate dehydrogenase (cytochrome): Ldhd (101963661).
* Phosphoenolpyruvate => Pyruvate. Nucleoside triphosphate + Pyruvate <=> NDP + Phosphoenolpyruvate (R02320, EC 2.7.1.40). Catalysed by pyruvate kinase: Pkm; pyruvate kinase isozymes R/L: Pklr.
* Oxaloacetate <=> Phosphoenolpyruvate. GTP + Oxaloacetate <=> GDP + Phosphoenolpyruvate + CO2 (R00431, EC 4.1.1.32). Catalysed by phosphoenolpyruvate carboxykinase (GTP): Pck1 (101964289), Pck2 (101968287).
* Oxaloacetate <=> Phosphoenolpyruvate. ITP + Oxaloacetate <=> IDP + Phosphoenolpyruvate + CO2 (R00726, EC 4.1.1.32). Catalysed by phosphoenolpyruvate carboxykinase (GTP): Pck1, Pck2.
* (S)-Malate <=> Fumarate. (S)-Malate <=> Fumarate + H2O (R01082, EC 4.2.1.2). Catalysed by fumarate hydratase, class II: Fh (101974481).
* (S)-Lactate <=> Pyruvate. (S)-Lactate + NAD+ <=> Pyruvate + NADH + H+ (R00703, EC 1.1.1.27). Catalysed by L-lactate dehydrogenase: Ldhal6b (101957218), Ldha (101963328), Ldhb (101969120), 101970352.
* Ethanol <=> Acetaldehyde. Ethanol + NADP+ <=> Acetaldehyde + NADPH + H+ (R00746, EC 1.1.1.2). Catalysed by alcohol dehydrogenase (NADP+): Akr1a1 (101970592).
* Acetaldehyde <=> Acetate. Acetaldehyde + NAD+ + H2O <=> Acetate + NADH + H+ (R00710, EC 1.2.1.3). Catalysed by aldehyde dehydrogenase (NAD+): Aldh16a1 (101958611), Aldh1b1 (101967100), Aldh3a2 (101967645), Aldh2 (101968053); aldehyde dehydrogenase family 9 member A1: Aldh9a1 (101956916); aldehyde dehydrogenase family 7 member A1: Aldh7a1 (101965063).
* Ethanol <=> Acetaldehyde. Ethanol + NAD+ <=> Acetaldehyde + NADH + H+ (R00754, EC 1.1.1.1). Catalysed by S-(hydroxymethyl)glutathione dehydrogenase / alcohol dehydrogenase: 101977100; alcohol dehydrogenase 1/7: Adh7 (101976262), 101976546; alcohol dehydrogenase 4: 101969767.
* (R)-S-Lactoylglutathione => (R)-Lactate. (R)-S-Lactoylglutathione + H2O <=> Glutathione + (R)-Lactate (R01736, EC 3.1.2.6). Catalysed by hydroxyacylglutathione hydrolase: Hagh (101971748).
* (R)-Lactaldehyde <=> Methylglyoxal. (R)-Lactaldehyde + NAD+ <=> Methylglyoxal + NADH + H+ (R02527, EC 1.1.1.79). Catalysed by glyoxylate/hydroxypyruvate reductase: Grhpr (101963703).
* (R)-S-Lactoylglutathione <=> Methylglyoxal. (R)-S-Lactoylglutathione <=> Glutathione + Methylglyoxal (R02530, EC 4.4.1.5). Catalysed by lactoylglutathione lyase: Glo1 (101956033).

## Modules complete in this genome
* Pyruvate oxidation, pyruvate => acetyl-CoA (M00307)
